# Notch signaling pathway - Ochotona princeps (American pika)
KEGG pathway opi04330
Organism: Ochotona princeps (American pika) (Eukaryotes > Animals > Mammals > Lagomorpha)
Genes are placed on KEGG's reference pathway by orthology. The organism may not use every step.
Class: Environmental Information Processing > Signal transduction

Interactions and regulation (reference wiring, genes placed by orthology)
* RFNG/MFNG/LFNG activates and inhibits NOTCH1 group (NOTCH1, NOTCH2, NOTCH3, NOTCH4).
* NOTCH1 group activates DTX2 group (DTX2, DTX3L, DTX3, DTX1, DTX4).
* NOTCH1 group is linked to RBPJL/RBPJ via Notch intracellular domain.
* RBPJL/RBPJ induces expression of HES1, PTCRA and HEY2/HEY1/HEYL.
* RBPJL/RBPJ binds SNW1.
* DLL4/DLL3/DLL1 activates NOTCH1 group.
* JAG1/JAG2 activates and inhibits NOTCH1 group.
* ADAM17 activates NOTCH1 group.
* NUMB/NUMBL inhibits NOTCH1 group.
* ITCH inhibits NOTCH1 group by ubiquitination.
* The complex of APH1A/APH1B + PSEN2 + PSENEN/118758557 [PSENEN] + NCSTN activates NOTCH1 group.
* The complex of CREBBP group (CREBBP, EP300, KAT2B, KAT2A) + MAML3/MAML1/MAML2 activates RBPJL/RBPJ.
* DVL2/DVL1/DVL3 inhibits NOTCH1 group.
* SPEN inhibits RBPJL/RBPJ.
* The complex of HDAC1/HDAC2/101529108 [HDAC1_2] + CTBP1/CTBP2 inhibits RBPJL/RBPJ.
* HES1 inhibits RBPJL/RBPJ.
* The complex of HDAC1/HDAC2/101529108 [HDAC1_2] + TLE2 group (TLE2, TLE4, TLE1, TLE6, TLE3, TLE7) inhibits RBPJL/RBPJ.
* The complex of HDAC1/HDAC2/101529108 [HDAC1_2] + CIRSR/CIR1 + NCOR2 inhibits RBPJL/RBPJ.
* ATXN1/ATXN1L inhibits RBPJL/RBPJ.

Genes
* DVL2 (101516456): segment polarity protein dishevelled homolog DVL-2 isoform X1 [K02353]
* DVL1 (101522688): segment polarity protein dishevelled homolog DVL-1 [K02353]
* DVL3 (101528918): segment polarity protein dishevelled homolog DVL-3 isoform X1 [K02353]
* NOTCH1 (101529560): neurogenic locus notch homolog protein 1 [K02599]
* CTBP1 (101526295): C-terminal-binding protein 1 isoform X3 [K04496; EC 1.1.1.428]
* CTBP2 (101527446): C-terminal-binding protein 2 isoform X1 [K04496; EC 1.1.1.428]
* TLE2 (101517516): transducin-like enhancer protein 2 isoform X2 [K04497]
* TLE4 (101517669): transducin-like enhancer protein 4 isoform X2 [K04497]
* TLE1 (101518890): transducin-like enhancer protein 1 isoform X1 [K04497]
* TLE6 (101522081): transducin-like enhancer protein 6 [K04497]
* TLE3 (101527939): transducin-like enhancer protein 3 isoform X1 [K04497]
* TLE7 (118757714): transducin-like enhancer protein 7 [K04497]
* CREBBP (101517073): CREB-binding protein isoform X1 [K04498; EC 2.3.1.48]
* EP300 (101518802): histone acetyltransferase p300 isoform X1 [K04498; EC 2.3.1.48]
* PSEN2 (101521444): presenilin-2 isoform X1 [K04522; EC 3.4.23.-]
* ITCH (101525667): E3 ubiquitin-protein ligase Itchy homolog [K05632; EC 2.3.2.26]
* RFNG (101528974): beta-1,3-N-acetylglucosaminyltransferase radical fringe [K05948; EC 2.4.1.222]
* MFNG (101531267): beta-1,3-N-acetylglucosaminyltransferase manic fringe [K05948; EC 2.4.1.222]
* LFNG (101532339): beta-1,3-N-acetylglucosaminyltransferase lunatic fringe [K05948; EC 2.4.1.222]
* DLL4 (101517037): delta-like protein 4 [K06051]
* DLL3 (101525221): delta-like protein 3 [K06051]
* DLL1 (101530411): delta-like protein 1 [K06051]
* JAG1 (101526503): protein jagged-1 [K06052]
* RBPJL (101519518): recombining binding protein suppressor of hairless-like protein [K06053]
* RBPJ (101525242): recombining binding protein suppressor of hairless isoform X1 [K06053]
* HES1 (101517364): transcription factor HES-1 [K06054]
* PTCRA (101530299): pre T-cell antigen receptor alpha [K06056]
* NUMB (101532286): protein numb homolog [K06057]
* NUMBL (101535413): numb-like protein [K06057]
* DTX2 (101516914): probable E3 ubiquitin-protein ligase DTX2 isoform X1 [K06058; EC 2.3.2.27]
* DTX3L (101523897): E3 ubiquitin-protein ligase DTX3L [K06058; EC 2.3.2.27]
* DTX3 (101527294): probable E3 ubiquitin-protein ligase DTX3 [K06058; EC 2.3.2.27]
* DTX1 (101529984): E3 ubiquitin-protein ligase DTX1 [K06058; EC 2.3.2.27]
* DTX4 (101532289): E3 ubiquitin-protein ligase DTX4 [K06058; EC 2.3.2.27]
* ADAM17 (101532279): disintegrin and metalloproteinase domain-containing protein 17 isoform X1 [K06059; EC 3.4.24.86]
* MAML3 (101524881): mastermind [K06061]
* MAML1 (101525569): mastermind [K06061]
* MAML2 (101526235): mastermind [K06061]
* KAT2B (101521970): histone acetyltransferase KAT2B [K06062; EC 2.3.1.48]
* KAT2A (101526624): histone acetyltransferase KAT2A isoform X2 [K06062; EC 2.3.1.48]
* SNW1 (101520815): SNW domain-containing protein 1 isoform X1 [K06063]
* NCOR2 (101523557): nuclear receptor corepressor 2 isoform X1 [K06065]
* CIRSR (101533298): corepressor interacting with RBPJ 1 [K06066]
* CIR1 (101533543): corepressor interacting with RBPJ 1 [K06066]
* HDAC1 (101518320): histone deacetylase 1 [K06067; EC 3.5.1.98]
* HDAC2 (101518852): histone deacetylase 2 [K06067; EC 3.5.1.98]
* 101529108: LOW QUALITY PROTEIN: histone deacetylase 2-like [K06067; EC 3.5.1.98]
* PSENEN (101532170): gamma-secretase subunit PEN-2 [K06170]
* 118758557: LOW QUALITY PROTEIN: gamma-secretase subunit PEN-2-like [K06170]
* NCSTN (101532149): nicastrin isoform X1 [K06171]
* APH1A (101522225): gamma-secretase subunit APH-1A isoform X1 [K06172]
* APH1B (101522847): gamma-secretase subunit APH-1B isoform X1 [K06172]
* HEY2 (101518794): hairy/enhancer-of-split related with YRPW motif protein 2 [K09091]
* HEY1 (101521630): hairy/enhancer-of-split related with YRPW motif protein 1 isoform X2 [K09091]
* HEYL (101534326): hairy/enhancer-of-split related with YRPW motif-like protein [K09091]
* NOTCH2 (101520325): neurogenic locus notch homolog protein 2 [K20994]
* NOTCH3 (101533047): neurogenic locus notch homolog protein 3 [K20995]
* NOTCH4 (101535420): LOW QUALITY PROTEIN: neurogenic locus notch homolog protein 4 [K20996]
* JAG2 (101534466): protein jagged-2 [K21635]
* ATXN1 (101518010): ataxin-1 [K23616]
* ATXN1L (101535278): ataxin-1 [K23616]
* SPEN (101524815): msx2-interacting protein isoform X1 [K25100]
